One subsystem of AGORA2 Coprobacillus sp 8 2 54BFAA, a genome-scale metabolic model of Coprobacillus sp 8 2 54BFAA, version 2.01: 7 reactions and 4 genes.

1. Erythrose 4-phosphate dehydrogenase, EC 1.2.1.72
   D-Erythrose 4-phosphate + H2O + NAD+ <-> 4-Phospho-D-erythronate + 2 H+ + NADH  (cytosol)
   Genes: HMPREF0978_RS10800

2. Pyridoxine biosynthesis glutamine amidotransferase, EC 2.4.2.-
   Glyceraldehyde 3-phosphate + L-glutamine + D-ribulose 5-phosphate(2-) -> L-glutamate + 3 H2O + H+ + phosphate + Pyridoxal 5-phosphate  (cytosol)

3. O-Phospho-4-hydroxy-L-threonine:2-oxoglutarate aminotransferase, EC 2.6.1.52
   L-glutamate + 2-Oxo-3-hydroxy-4-phosphobutanoate <-> 2-Oxoglutarate + O-Phospho-4-hydroxy-L-threonine  (cytosol)
   Genes: HMPREF0978_RS09605

4. 4-Hydroxy-L-threonine synthase, EC 4.2.3.1
   H2O + O-Phospho-4-hydroxy-L-threonine -> 4-Hydroxy-L-threonine + phosphate  (cytosol)
   Genes: HMPREF0978_RS00200

5. Pyridoxamine Kinase, EC 2.7.1.35
   ATP + Pyridoxamine -> ADP + H+ + Pyridoxamine 5-phosphate  (cytosol)
   Genes: HMPREF0978_RS16865

6. Pyridoxal Kinase, EC 2.7.1.35
   ATP + Pyridoxal -> ADP + H+ + Pyridoxal 5-phosphate  (cytosol)
   Genes: HMPREF0978_RS16865

7. Pyridoxine Kinase, EC 2.7.1.35
   ATP + Pyridoxine -> ADP + H+ + Pyridoxine 5-phosphate  (cytosol)
   Genes: HMPREF0978_RS16865

Genes: HMPREF0978_RS00200, HMPREF0978_RS10800, HMPREF0978_RS09605, HMPREF0978_RS16865

Subsystem: Vitamin B6 metabolism